Galactose metabolism in Brassica oleracea var. oleracea

Class: Carbohydrate metabolism. Proteins placed by automatic annotation (unreviewed entries).

Member: UDP-glucose 4-epimerase (EC 5.1.3.2). Genes: Bo1g037320 (A0A0D3A5S3), Bo7g109220 (A0A0D3DFS3), Bo8g065000 (A0A0D3DPD6), Bo9g028910 (A0A0D3E3U5), Bo9g032410 (A0A0D3E497), Bo9g090880 (A0A0D3E936)
  UDP-alpha-D-glucose = UDP-alpha-D-galactose [RHEA:22168]
Other members. Genes: Bo4g096590 (A0A0D3BVY3)
